Organism: Rattus norvegicus (translated from human by orthology)

Regulation collected from pathway and interaction resources:
A0A8I5Y5L2 inhibits [this gene product] [BioGRID, HINT, HPRD, SPIKE, Wang; PMID 18786395, 11590143, 15642356, 15051728]
Prkg1 activates [this gene product] [HPRD, PhosphoPoint, PhosphoSite, SIGNOR, iPTMnet, phosphoELM; PMID 15051728, 21106951]
Rock1 activates [this gene product] [HPRD, PhosphoSite, SIGNOR, iPTMnet, phosphoELM; PMID 18239683, 21106951]
Mapk3 (Mitogen-activated protein kinase 3) acts on [this gene product] [PhosphoSite; PMID 31794718]
Src (Proto-oncogene tyrosine-protein kinase Src) activates [this gene product] [PhosphoSite, REACH, SIGNOR, Sparser, iPTMnet; PMID 24331927]
Signalling regulators without a cited paper, each activates [this gene product]: Casp3 [Wang]; Rock2 [KEGG-MEDICUS]
Signalling regulators without a cited paper, each acts on [this gene product]: Mapk1 [PhosphoSite]
E2f4 regulates transcription of [this gene product] [ARACNe-GTEx, HTRIdb, PAZAR, ReMap, DoRothEA confidence B; PMID 17531812]
Binding partners, no direction known: Acta1 [HINT, HPRD; PMID 12665555, 14576350]; Apc [SPIKE; PMID 20936779]; Exosc8 [HPRD, SPIKE; PMID 15231747, 17145710]; [this gene product] [DIP, DOMINO, HINT, HPRD, IntAct, Lit-BM-17; PMID 18786395, 15642356, 11590143, 14576350, 18239683, 33472039]; Ywhaz [SPIKE; PMID 20936779]; Zmynd8 [HPRD, SPIKE; PMID 15095401, 16713569]

Target: Fhod1
Identifier: A0A0G2JZ38